Pathway: Glycerolipid metabolism - Akkermansia muciniphila
KEGG pathway amu00561
Organism: Akkermansia muciniphila (Prokaryotes > Bacteria > Verrucomicrobiota > Akkermansia)
The steps and any description are KEGG's general ones. This genome's genes are matched to them by orthology.
Class: Metabolism > Lipid metabolism

[Reactions]
  1-Acyl-sn-glycerol 3-phosphate => Phosphatidate. Phosphatidate + CoA <=> 1-Acyl-sn-glycerol 3-phosphate + Acyl-CoA (R02241, EC 2.3.1.51). Catalysed by 1-acyl-sn-glycerol-3-phosphate acyltransferase: Amuc_0595.
  Acyl phosphate + sn-Glycerol 3-phosphate => 1-Acyl-sn-glycerol 3-phosphate. Acyl phosphate + sn-Glycerol 3-phosphate <=> 1-Acyl-sn-glycerol 3-phosphate + Orthophosphate (R12241, EC 2.3.1.275). Catalysed by acyl phosphate:glycerol-3-phosphate acyltransferase: Amuc_0796.
  1,2-Diacyl-sn-glycerol => 3-D-Glucosyl-1,2-diacylglycerol. UDP-glucose + 1,2-Diacyl-sn-glycerol <=> UDP + 3-D-Glucosyl-1,2-diacylglycerol (R02689, EC 2.4.1.315). Catalysed by processive 1,2-diacylglycerol beta-glucosyltransferase: Amuc_0973.
  3-D-Glucosyl-1,2-diacylglycerol => Diglucosyldiacylglycerol. 3-D-Glucosyl-1,2-diacylglycerol + UDP-glucose <=> Diglucosyldiacylglycerol + UDP (R04377, EC 2.4.1.315). Catalysed by processive 1,2-diacylglycerol beta-glucosyltransferase: Amuc_0973.
  Digalactosyl-diacylglycerol => 1,2-Diacyl-3-beta-D-galactosyl-sn-glycerol. Digalactosyl-diacylglycerol + H2O <=> 1,2-Diacyl-3-beta-D-galactosyl-sn-glycerol + D-Galactose (R04470, EC 3.2.1.22). Catalysed by alpha-galactosidase: Amuc_0855, Amuc_1187.
  Acyl-[acyl-carrier protein] => Acyl phosphate. Acyl-[acyl-carrier protein] + Orthophosphate <=> Acyl phosphate + Acyl-carrier protein (R12240, EC 2.3.1.274). Catalysed by phosphate acyltransferase: Amuc_0265.
